Lipopolysaccharide Biosynthesis / Recycling in Brachyspira hyodysenteriae ATCC 27164 B 78
Subsystem of EMBL GEMs Brachyspira hyodysenteriae ATCC 27164 B 78, a genome-scale metabolic model of Brachyspira hyodysenteriae ATCC 27164 B 78. It holds 34 reactions and 22 genes.
The model file names no subsystems; reactions are grouped by the subsystem or pathway that their identifiers have in BiGG, VMH, KEGG or MetaCyc, so a group may be only a fragment of its pathway.

1. 3-deoxy -D-manno-octulosonic -acid 8-phosphate synthase (KDOPS), EC 2.5.1.55
   D-Arabinose 5-phosphate + H2O + Phosphoenolpyruvate => 3-Deoxy-D-manno-octulosonate 8-phosphate + Phosphate  (cytosol)
   Genes: kdsA

2. 3-deoxy-manno-octulosonate-8-phosphatase (KDOPP), EC 3.1.3.45
   H2O + 3-Deoxy-D-manno-octulosonate 8-phosphate => 3-Deoxy-D-manno-2-octulosonate + Phosphate  (cytosol)
   Genes: BHYOB78_RS08800

3. 3-deoxy-manno-octulosonate cytidylyltransferase (KDOCT2), EC 2.7.7.38
   CTP + 3-Deoxy-D-manno-2-octulosonate => CMP-3-deoxy-D-manno-octulosonate + Diphosphate  (cytosol)
   Genes: kdsB

4. 3-deoxy-D-manno-octulosonic acid transferase (MOAT), EC 2.4.99.12
   CMP-3-deoxy-D-manno-octulosonate + 2,3,2'3'-Tetrakis(beta-hydroxymyristoyl)-D-glucosaminyl-1,6-beta-D-glucosamine 1,4'-bisphosphate => CMP + H+ + KDO-lipid IV(A)  (cytosol)
   Genes: BHYOB78_RS04995

5. 3-deoxy-D-manno-octulosonic acid transferase (MOAT2), EC 2.4.99.13
   CMP-3-deoxy-D-manno-octulosonate + KDO-lipid IV(A) => CMP + H+ + KDO(2)-lipid IV(A)  (cytosol)
   Genes: BHYOB78_RS04995

6. Endotoxin Synthesis (lauroyl transferase) (EDTXS1), EC 2.3.1.241
   Dodecanoyl-ACP (n-C12:0ACP) + KDO(2)-lipid IV(A) => Acyl carrier protein + KDO(2)-lipid IV(A) with laurate  (cytosol)
   Genes: BHYOB78_RS11695

7. UDP-N-acetylglucosamine acyltransferase (UAGAAT), EC 2.3.1.129
   (R)-3-Hydroxytetradecanoyl-[acyl-carrier protein] + UDP-N-acetyl-D-glucosamine <=> Acyl carrier protein + UDP-3-O-(3-hydroxytetradecanoyl)-N-acetylglucosamine  (cytosol)
   Genes: lpxA or (acpP and lpxA)

8. UDP-3-O-acetylglucosamine deacetylase (UHGADA), EC 3.5.1.108
   H2O + UDP-3-O-(3-hydroxytetradecanoyl)-N-acetylglucosamine => Acetate + UDP-3-O-(3-hydroxytetradecanoyl)-D-glucosamine  (cytosol)
   Genes: lpxC

9. UDP-3-O-(3-hydroxymyristoyl)glucosamine acyltransferase (U23GAAT), EC 2.3.1.191
   (R)-3-Hydroxytetradecanoyl-[acyl-carrier protein] + UDP-3-O-(3-hydroxytetradecanoyl)-D-glucosamine => Acyl carrier protein + H+ + UDP-2,3-bis(3-hydroxytetradecanoyl)glucosamine  (cytosol)
   Genes: lpxD

10. Lipid A disaccaride synthase (LPADSS), EC 2.4.1.182
   2,3-Bis(3-hydroxytetradecanoyl)-beta-D-glucosaminyl 1-phosphate + UDP-2,3-bis(3-hydroxytetradecanoyl)glucosamine => H+ + Lipid A Disaccharide + UDP  (cytosol)
   Genes: lpxB

11. Tetraacyldisaccharide 4'kinase (TDSK), EC 2.7.1.130
   ATP + Lipid A Disaccharide => ADP + H+ + 2,3,2'3'-Tetrakis(beta-hydroxymyristoyl)-D-glucosaminyl-1,6-beta-D-glucosamine 1,4'-bisphosphate  (cytosol)

12. UDP-sugar hydrolase (USHD), EC 3.6.1.54
   H2O + UDP-2,3-bis(3-hydroxytetradecanoyl)glucosamine => 2 H+ + 2,3-Bis(3-hydroxytetradecanoyl)-beta-D-glucosaminyl 1-phosphate + UMP  (cytosol)

13. Endotoxin Synthesis (myristoyl transferase) (EDTXS2), EC 2.3.1.243
   KDO(2)-lipid IV(A) with laurate + Myristoyl-ACP (n-C14:0ACP) => Acyl carrier protein + KDO(2)-lipid (A)  (cytosol)

14. Heptosyltransferase I (LPS core synthesis) (HEPT1), EC 2.4
   ADP-L-glycero-D-manno-heptose + KDO(2)-lipid (A) => ADP + H+ + Heptosyl-kdo2-lipidA  (cytosol)

15. Heptosyltransferase II (LPS core synthesis) (HEPT2), EC 2
   ADP-L-glycero-D-manno-heptose + Heptosyl-kdo2-lipidA => ADP + H+ + Heptosyl-heptosyl-kdo2-lipidA  (cytosol)
   Genes: BHYOB78_RS10560

16. LPS heptose kinase I (LPS core synthesis) (HEPK1)
   ATP + Heptosyl-heptosyl-kdo2-lipidA => ADP + H+ + Phospho-heptosyl-heptosyl-kdo2-lipidA  (cytosol)

17. Heptosyltransferase III (LPS core synthesis) (HEPT3)
   ADP-L-glycero-D-manno-heptose + Phospho-heptosyl-heptosyl-kdo2-lipidA => ADP + H+ + Heptosyl-phospho-heptosyl-heptosyl-kdo2-lipidA  (cytosol)
   Genes: BHYOB78_RS05695 or BHYOB78_RS03885

18. LPS heptose kinase II (LPS core synthesis) (HEPK2)
   ATP + Heptosyl-phospho-heptosyl-heptosyl-kdo2-lipidA => ADP + H+ + Phospho-heptosyl-phospho-heptosyl-heptosyl-kdo2-lipidA  (cytosol)

19. 3-deoxy-D-manno-octulosonic acid transferase III (LPS core biosynthesis) (MOAT3C)
   CMP-3-deoxy-D-manno-octulosonate + Phospho-heptosyl-phospho-heptosyl-heptosyl-kdo2-lipidA => CMP + H+ + Kdo-phospho-heptosyl-phospho-heptosyl-heptosyl-kdo2-lipidA  (cytosol)

20. Rhamnosyltransferase I (LPS core biosynthesis) (RHAT1)
   DTDP-L-rhamnose + Kdo-phospho-heptosyl-phospho-heptosyl-heptosyl-kdo2-lipidA => DTDP + H+ + Inner core oligosaccharide lipid A (E coli)  (cytosol)

21. Glucosyltransferase I (LPS core synthesis) (GLCTR1)
   Inner core oligosaccharide lipid A (E coli) + UDPglucose => Glucosyl-inner core oligosaccharide lipid A + H+ + UDP  (cytosol)

22. Galactosyltransferase I (LPS core synthesis) (GALT1)
   Glucosyl-inner core oligosaccharide lipid A + UDPglucose => Galactosyl-glucosyl-inner core oligosaccharide lipid A + H+ + UDP  (cytosol)

23. Glucosyltransferase II (LPS core synthesis) (GLCTR2)
   Galactosyl-glucosyl-inner core oligosaccharide lipid A + UDPglucose => Glucosyl-galactosyl-glucosyl-inner core oligosaccharide lipid A + H+ + UDP  (cytosol)
   Genes: BHYOB78_RS08525

24. Glucosyltransferase III (LPS core synthesis) (GLCTR3)
   Glucosyl-galactosyl-glucosyl-inner core oligosaccharide lipid A + UDPglucose => Glucosyl-glucosyl-galactosyl-glucosyl-inner core oligosaccharide lipid A + H+ + UDP  (cytosol)

25. Heptosyltransferase IV (LPS core synthesis) (HEPT4), EC 2.4.1.56
   ADP-L-glycero-D-manno-heptose + Glucosyl-glucosyl-galactosyl-glucosyl-inner core oligosaccharide lipid A => ADP + Core oligosaccharide lipid A + H+  (cytosol)

26. Core oligosaccharide lipid A transport via ABC system (periplasm) (COLIPAabcpp)
   ATP [cytosol] + Core oligosaccharide lipid A [cytosol] + H2O [cytosol] => ADP [cytosol] + H+ [cytosol] + Phosphate [cytosol] + Core oligosaccharide lipid A [periplasm]
   Genes: BHYOB78_RS02710 or BHYOB78_RS02705

27. Core oligosaccharide lipid A transport via vector (periplasm to extracellular) (COLIPAtex)
   Core oligosaccharide lipid A [periplasm] => Core oligosaccharide lipid A [extracellular space]

28. Lipid A transport via ABC system (periplasm) (LIPAabcpp)
   ATP [cytosol] + H2O [cytosol] + KDO(2)-lipid (A) [cytosol] => ADP [cytosol] + H+ [cytosol] + Phosphate [cytosol] + KDO(2)-lipid (A) [periplasm]
   Genes: BHYOB78_RS05090 or BHYOB78_RS02710

29. Lipid A transport via vector (periplasm to extracellular) (LIPAtex)
   KDO(2)-lipid (A) [periplasm] => KDO(2)-lipid (A) [extracellular space]

30. Sedoheptulose 7-phosphate isomerase (S7PI), EC 5.3.1.28
   Sedoheptulose 7-phosphate => D-Glycero-D-manno-heptose 7-phosphate  (cytosol)
   Genes: BHYOB78_RS05685 or BHYOB78_RS13120

31. D-glycero-D-manno-heptose 7-phosphate kinase (GMHEPK)
   ATP + D-Glycero-D-manno-heptose 7-phosphate => ADP + D-Glycero-D-manno-heptose 1,7-bisphosphate + H+  (cytosol)
   Genes: rfaE1

32. D-glycero-D-manno-heptose 1,7-bisphosphate phosphatase (GMHEPPA)
   D-Glycero-D-manno-heptose 1,7-bisphosphate + H2O => D-Glycero-D-manno-heptose 1-phosphate + Phosphate  (cytosol)
   Genes: BHYOB78_RS03625

33. D-glycero-D-manno-hepose 1-phosphate adenyltransferase (GMHEPAT), EC 2.7.7.70
   ATP + D-Glycero-D-manno-heptose 1-phosphate + H+ => ADP-D-glycero-D-manno-heptose + Diphosphate  (cytosol)
   Genes: rfaE1

34. ADP-D-glycero-D-manno-heptose epimerase (AGMHE), EC 5.1.3.20
   ADP-D-glycero-D-manno-heptose => ADP-L-glycero-D-manno-heptose  (cytosol)
   Genes: rfaD